PpGpp biosynthesis in Nocardioides ginsengisegetis

Class: Purine metabolism. Proteins placed by automatic annotation (unreviewed entries).

Sub-pathway: ppGpp from GTP
Step 1 of 2: GTP diphosphokinase (EC 2.7.6.5). Genes: FB382_001345 (A0A7W3P941)
  GTP + ATP = guanosine 3'-diphosphate 5'-triphosphate + AMP [RHEA:22088]
